1-deoxy-D-xylulose 5-phosphate biosynthesis in Polaribacter haliotis

Class: Metabolic intermediate biosynthesis. Proteins placed by automatic annotation (unreviewed entries).

Sub-pathway: 1-deoxy-D-xylulose 5-phosphate from D-glyceraldehyde 3-phosphate and pyruvate
Step 1 of 1: 1-deoxy-D-xylulose-5-phosphate synthase (EC 2.2.1.7). Genes: dxs (H9I45_11600, A0A7L8AD93)
  D-glyceraldehyde 3-phosphate + pyruvate + H(+) = 1-deoxy-D-xylulose 5-phosphate + CO2 [RHEA:12605]
